# Protein homeostasis > autophagy > nucleation complexes > complex-II component VPS38/UVRAG

Organism: Marchantia polymorpha
Source: MapMan bin assignment (PLAZA 5.0)

Genes assigned to this bin (1):
- Mapoly0173s0024

Identifier: 19.3.2.6
Parent bin: Protein homeostasis > autophagy > nucleation complexes
